Organism: Pontibacter lucknowensis. Proteins placed by automatic annotation (unreviewed entries).

Member: thymidylate synthase (EC 2.1.1.45). Genes: thyA (SAMN05421545_1809, A0A1N6WX76)
  dUMP + (6R)-5,10-methylene-5,6,7,8-tetrahydrofolate = 7,8-dihydrofolate + dTMP [RHEA:12104]

Pathway: dTTP biosynthesis (pyrimidine metabolism) in Pontibacter lucknowensis.
